Arginine biosynthesis - Tsukamurella tyrosinosolvens
KEGG pathway tsm00220
Organism: Tsukamurella tyrosinosolvens (Prokaryotes > Bacteria > Actinomycetota > Tsukamurella)
Derived from the reference map by orthology, which does not show that the pathway is active here.
Class: Metabolism > Amino acid metabolism

Ornithine biosynthesis, glutamate => ornithine (module M00028, complete in this genome)
(1) L-Glutamate => N-Acetyl-L-glutamate. Acetyl-CoA + L-Glutamate <=> CoA + N-Acetyl-L-glutamate (R00259, EC 2.3.1.1). Catalysed by amino-acid N-acetyltransferase: ASU32_09605; glutamate N-acetyltransferase / amino-acid N-acetyltransferase: ASU32_12995; amino-acid N-acetyltransferase: ASU32_05900; N-acetylglutamate synthase: ASU32_21280.
(2) N-Acetyl-L-glutamate => N-Acetyl-L-glutamate 5-phosphate. ATP + N-Acetyl-L-glutamate <=> ADP + N-Acetyl-L-glutamate 5-phosphate (R02649, EC 2.7.2.8). Catalysed by acetylglutamate kinase: ASU32_12990.
(3) N-Acetyl-L-glutamate 5-phosphate => N-Acetyl-L-glutamate 5-semialdehyde. N-Acetyl-L-glutamate 5-semialdehyde + Orthophosphate + NADP+ <=> N-Acetyl-L-glutamate 5-phosphate + NADPH + H+ (R03443, EC 1.2.1.38). Catalysed by N-acetyl-gamma-glutamyl-phosphate reductase: ASU32_13000.
(4) N-Acetyl-L-glutamate 5-semialdehyde => N-Acetylornithine. N-Acetylornithine + 2-Oxoglutarate <=> N-Acetyl-L-glutamate 5-semialdehyde + L-Glutamate (R02283, EC 2.6.1.11). Catalysed by acetylornithine/N-succinyldiaminopimelate aminotransferase: ASU32_12985.
(5) N-Acetylornithine <=> L-Ornithine. N-Acetylornithine + L-Glutamate <=> L-Ornithine + N-Acetyl-L-glutamate (R02282, EC 2.3.1.35). Catalysed by glutamate N-acetyltransferase / amino-acid N-acetyltransferase: ASU32_12995.

Arginine biosynthesis, ornithine => arginine (module M00844, complete in this genome)
(1) Carbamoyl phosphate + L-Ornithine => L-Citrulline. Carbamoyl phosphate + L-Ornithine <=> Orthophosphate + L-Citrulline (R01398, EC 2.1.3.3). Catalysed by ornithine carbamoyltransferase: ASU32_12980.
(2) L-Citrulline + L-Aspartate => N-(L-Arginino)succinate. ATP + L-Citrulline + L-Aspartate <=> AMP + Diphosphate + N-(L-Arginino)succinate (R01954, EC 6.3.4.5). Catalysed by argininosuccinate synthase: ASU32_12970.
(3) N-(L-Arginino)succinate => L-Arginine + Fumarate. N-(L-Arginino)succinate <=> Fumarate + L-Arginine (R01086, EC 4.3.2.1). Catalysed by argininosuccinate lyase: ASU32_12965.

Ornithine-ammonia cycle (module M00978, partly present)
(1) Ammonia => L-Glutamine. ATP + L-Glutamate + Ammonia <=> ADP + Orthophosphate + L-Glutamine (R00253, EC 6.3.1.2). Catalysed by glutamine synthetase: ASU32_14985, ASU32_15025, ASU32_16280.
(2) L-Glutamine => Carbamoyl phosphate. 2 ATP + L-Glutamine + HCO3- + H2O <=> 2 ADP + Orthophosphate + L-Glutamate + Carbamoyl phosphate (R00575, EC 6.3.5.5). Catalysed by carbamoyl-phosphate synthase large subunit: carB (ASU32_14285); carbamoyl-phosphate synthase small subunit: ASU32_14290.
(3) Carbamoyl phosphate => L-Citrulline. Reaction R01398 (ASU32_12980), as in step 1 of module M00844.
(4) L-Citrulline => N-(L-Arginino)succinate. Reaction R01954 (ASU32_12970), as in step 2 of module M00844.
(5) N-(L-Arginino)succinate => L-Arginine. Reaction R01086 (ASU32_12965), as in step 3 of module M00844.
(6) L-Arginine => CO2 + Ammonia. Reaction R13308. No gene is listed for this step.

Further reactions
* L-Glutamate <=> Ammonia. L-Glutamate + NAD+ + H2O <=> 2-Oxoglutarate + Ammonia + NADH + H+ (R00243, EC 1.4.1.2). Catalysed by glutamate dehydrogenase: ASU32_07885.
* L-Glutamate <=> Ammonia. L-Glutamate + NADP+ + H2O <=> 2-Oxoglutarate + Ammonia + NADPH + H+ (R00248, EC 1.4.1.4). Catalysed by glutamate dehydrogenase (NADP+): ASU32_14195.
* L-Glutamine => Ammonia. L-Glutamine + H2O <=> L-Glutamate + Ammonia (R00256, EC 3.5.1.2, 6.3.5.5). Catalysed by glutaminase: ASU32_02410; carbamoyl-phosphate synthase large subunit: carB; carbamoyl-phosphate synthase small subunit: ASU32_14290; phosphoribosylformylglycinamidine synthase subunit PurQ / glutaminase: ASU32_20625.
* Urea <=> Urea-1-carboxylate. ATP + Urea + HCO3- <=> ADP + Orthophosphate + Urea-1-carboxylate (R00774, EC 6.3.4.6). Catalysed by urea/guanidine carboxylase: ASU32_08590.
* Urea-1-carboxylate => CO2. Urea-1-carboxylate + H2O <=> 2 CO2 + 2 Ammonia (R00005, EC 3.5.1.54). Catalysed by allophanate hydrolase: ASU32_08595.
* Urea => Ammonia + HCO3-. Urea + 2 H2O <=> HCO3- + 2 Ammonia (R13420, EC 3.5.1.5). Catalysed by urease subunit alpha: ASU32_08640; urease subunit beta: ASU32_08635; urease subunit gamma: ASU32_08630.
* 2-Oxoglutarate => L-Glutamate. L-Alanine + 2-Oxoglutarate <=> Pyruvate + L-Glutamate (R00258, EC 2.6.1.2). Catalysed by alanine-synthesizing transaminase: ASU32_02465.

Compounds on the reference map, across all species
CO2; Ammonia; L-Glutamate; 2-Oxoglutarate; L-Aspartate; L-Arginine; L-Glutamine; L-Ornithine; Urea; Fumarate; Carbamoyl phosphate; HCO3-; L-Citrulline; N-Acetylornithine; N-Acetyl-L-glutamate; Urea-1-carboxylate; N-Acetyl-L-glutamate 5-semialdehyde; N-(L-Arginino)succinate; N-Acetyl-L-glutamate 5-phosphate; N-Acetyl-L-citrulline; LysW-L-glutamate; LysW-L-glutamyl 5-phosphate; LysW-L-glutamate 5-semialdehyde; LysW-L-ornithine

Modules complete in this genome
* Ornithine biosynthesis, glutamate => ornithine (M00028)
* Arginine biosynthesis, ornithine => arginine (M00844)

Related pathways
* Citrate cycle (TCA cycle); Pyrimidine metabolism; Alanine, aspartate and glutamate metabolism; Arginine and proline metabolism; D-Amino acid metabolism; Nitrogen metabolism
